Organism: Lolium perenne
Source: MapMan bin assignment (PLAZA 5.0)

FCP families (20):
V3.Lp_chr3_0G20944, V3.Lp_chr7_0.1G11598, V3.Lp_chr2_0G15260, V3.Lp_chr3_0G18190, V3.Lp_chr3_0G13514, V3.Lp_chr1_0G13244, V3.Lp_chr5_0G18764, V3.Lp_chr6_0G12338, V3.Lp_chr3_0G14318, V3.Lp_chr4_0G15620, V3.Lp_chr1_0G18398, V3.Lp_chr2_0G18248, V3.Lp_chr1_0G17434, V3.Lp_chr3_0G25332, V3.Lp_chr5_0G18720, V3.Lp_chr2_0G12726, V3.Lp_scaffold_2389G2, V3.Lp_chr4_0G5248, V3.Lp_chr2_0G15430, V3.Lp_chr3_0G21062

Subgroup 2 (1):
V3.Lp_chr7_0.1G196

MapMan bin: Protein modification > phosphorylation > protein aspartate phosphatase superfamily
Identifier: 18.4.26
Parent bin: Protein modification > phosphorylation
Child terms with annotated genes: Protein modification > phosphorylation > protein aspartate phosphatase superfamily > FCP phosphatase families (20); Protein modification > phosphorylation > protein aspartate phosphatase superfamily > phosphatase (EYA) (1)
